Protein homeostasis > ubiquitin-proteasome system > ubiquitin-fold protein deconjugation > ubiquitin deconjugation > UBP deubiquitinase activities > deubiquitinase (UBP12-13)
Oryza sativa Japonica Group, MapMan bin assignment (MapMan store resource 541)

Identifier: 19.2.3.1.1.5
Parent bin: Protein homeostasis > ubiquitin-proteasome system > ubiquitin-fold protein deconjugation > ubiquitin deconjugation > UBP deubiquitinase activities

Genes assigned to this bin (4):
- LOC9270404 (ubiquitin C-terminal hydrolase 12)
- LOC4342469 (ubiquitin C-terminal hydrolase 12)
- LOC4324616 (ubiquitin C-terminal hydrolase 13)
- LOC4352242 (ubiquitin C-terminal hydrolase 12)
